Arginine biosynthesis - Aethina tumida (small hive beetle)
KEGG pathway atd00220
Organism: Aethina tumida (small hive beetle) (Eukaryotes > Animals > Insects > Coleoptera)
The steps and any description are KEGG's general ones. This genome's genes are matched to them by orthology.
Class: Metabolism > Amino acid metabolism

## Ornithine-ammonia cycle (module M00978, partly present)
1. Ammonia => L-Glutamine. ATP + L-Glutamate + Ammonia <=> ADP + Orthophosphate + L-Glutamine (R00253, EC 6.3.1.2). Catalysed by glutamine synthetase: 109596562, 109594109.
2. L-Glutamine => Carbamoyl phosphate. 2 ATP + L-Glutamine + HCO3- + H2O <=> 2 ADP + Orthophosphate + L-Glutamate + Carbamoyl phosphate (R00575, EC 6.3.5.5). Catalysed by carbamoyl-phosphate synthase / aspartate carbamoyltransferase / dihydroorotase: rudimentary (109595615).
3. Carbamoyl phosphate => L-Citrulline. Reaction R01398. No gene is listed for this step.
4. L-Citrulline => N-(L-Arginino)succinate. ATP + L-Citrulline + L-Aspartate <=> AMP + Diphosphate + N-(L-Arginino)succinate (R01954, EC 6.3.4.5). Catalysed by argininosuccinate synthase: 109604399.
5. N-(L-Arginino)succinate => L-Arginine. N-(L-Arginino)succinate <=> Fumarate + L-Arginine (R01086, EC 4.3.2.1). Catalysed by argininosuccinate lyase: 109595478.
6. L-Arginine => CO2 + Ammonia. Reaction R13308. No gene is listed for this step.

## Further reactions
N-Acetylornithine => L-Ornithine. N-Acetylornithine + H2O <=> Acetate + L-Ornithine (R00669, EC 3.5.1.14). Catalysed by aminoacylase: 109594510, 109595479.
L-Arginine => L-Ornithine + Urea. L-Arginine + H2O <=> L-Ornithine + Urea (R00551, EC 3.5.3.1). Catalysed by arginase: arg (109594138).
L-Glutamate <=> Ammonia. L-Glutamate + NAD+ + H2O <=> 2-Oxoglutarate + Ammonia + NADH + H+ (R00243, EC 1.4.1.3). Catalysed by glutamate dehydrogenase (NAD(P)+): 109601532, Gdh (109601536).
L-Glutamate <=> Ammonia. L-Glutamate + NADP+ + H2O <=> 2-Oxoglutarate + Ammonia + NADPH + H+ (R00248, EC 1.4.1.3). Catalysed by glutamate dehydrogenase (NAD(P)+): 109601532, Gdh.
L-Arginine <=> L-Citrulline. 2 L-Arginine + 4 Oxygen + 3 NADPH + 3 H+ <=> 2 Nitric oxide + 2 L-Citrulline + 3 NADP+ + 4 H2O (R00557, EC 1.14.13.39). Catalysed by nitric-oxide synthase, brain: Nos (109603629).
L-Glutamine => Ammonia. L-Glutamine + H2O <=> L-Glutamate + Ammonia (R00256, EC 3.5.1.2, 6.3.5.5). Catalysed by glutaminase: 109596336; carbamoyl-phosphate synthase / aspartate carbamoyltransferase / dihydroorotase: rudimentary.
2-Oxoglutarate => L-Glutamate. L-Alanine + 2-Oxoglutarate <=> Pyruvate + L-Glutamate (R00258, EC 2.6.1.2). Catalysed by alanine transaminase: 109595735.
2-Oxoglutarate => L-Glutamate. L-Aspartate + 2-Oxoglutarate <=> Oxaloacetate + L-Glutamate (R00355, EC 2.6.1.1). Catalysed by aspartate aminotransferase, cytoplasmic: 109599868, Got1 (109594187); aspartate aminotransferase, mitochondrial: Got2 (109604370).

## Compounds on the reference map, across all species
CO2; Ammonia; L-Glutamate; 2-Oxoglutarate; L-Aspartate; L-Arginine; L-Glutamine; L-Ornithine; Urea; Fumarate; Carbamoyl phosphate; L-Citrulline; N-Acetylornithine; N-Acetyl-L-glutamate; Urea-1-carboxylate; N-Acetyl-L-glutamate 5-semialdehyde; N-(L-Arginino)succinate; N-Acetyl-L-glutamate 5-phosphate; N-Acetyl-L-citrulline; LysW-L-glutamate; LysW-L-glutamyl 5-phosphate; LysW-L-glutamate 5-semialdehyde; LysW-L-ornithine

## Related pathways
Citrate cycle (TCA cycle); Pyrimidine metabolism; Alanine, aspartate and glutamate metabolism; Arginine and proline metabolism; D-Amino acid metabolism; Nitrogen metabolism
